Organism: Nymphaea colorata

Inferred computationally, by protein orthology, from the curated rice pathway; names of forms and residue numbers follow that pathway's proteins.

Steps, following the curated links (steps without a link are placed after those that make their inputs):

1. Formation of L-Gln from L-Glu in plastid
Inputs: ATP + L-Glu + NH3
Outputs: ADP + L-Gln + Pi
Compartment: plastid stroma
Catalysed by: NC9G0171550, glutamine synthetase activity (EC 6.3.1.2)
Where:
  L-Glu = L-glutamate(1-)
  L-Gln = L-glutamine zwitterion
Leads to: step 2, step 3

2. Conversion of L-Gln to L-Glu catalyzed by NADH-GOGAT
Inputs: NADH + H+ + 2OG + L-Gln
Outputs: NAD+ + L-Glu
Compartment: plastid stroma
Catalysed by: NC13G0028110 [chloroplast stroma], glutamate synthase (NADH) activity (EC 1.4.1.14)
Where:
  2OG = 2-oxoglutarate(2-)

3. Conversion of L-Gln to L-Glu catalyzed by Fd-GOGAT
Inputs: 2OG + a reduced ferredoxin + L-Gln
Outputs: an oxidized ferredoxin + L-Glu
Compartment: plastid stroma
Catalysed by: NC1G0178930 [chloroplast stroma], glutamate synthase (ferredoxin) activity (EC 1.4.7.1)

4. Formation of L-Gln from L-Glu in cytosol
Inputs: NH3 + ATP + L-Glu
Outputs: ADP + L-Gln + Pi
Compartment: cytosol
Catalysed by: Homologues of glutamate-ammonia ligase, glutamine synthetase activity (EC 6.3.1.2)
Where:
  Homologues of glutamate-ammonia ligase = any of NC8G0215040, NC2G0035060
Leads on, in another pathway, to: L-glutamine+2-oxaloglutarate+ 2 reduced ferredoxins->2 L-glutamate+2 oxidized ferredoxins; glutamate synthesis (NADH dependent) plastidic

Participating genes (5): NC13G0028110, NC1G0178930, NC2G0035060, NC8G0215040, NC9G0171550

These steps make up the pathway: Ammonia assimilation cycle
Plant Reactome R-NCO-1119443; GO: ammonia assimilation cycle (GO:0019676)

Parent pathway: Inorganic nutrients metabolism